One subsystem of Path2Models BMID000000142517, a genome-scale metabolic model of Gorilla gorilla gorilla: 3 reactions and 1 gene.
The model assigns no subsystems; reactions are grouped by the KEGG pathway of their KEGG reaction, so a group may be only a fragment of its pathway. Arrows are two-way because the pipeline did not curate directions.

1. D-Ornithine:oxygen oxidoreductase (deaminating), EC 1.4.3.3
   NH4(+) + 5-amino-2-oxopentanoic acid zwitterion + hydrogen peroxide ⇌ D-ornithinium(1+) + H2O + dioxygen  (intracellular)
   Genes: DAO

2. D-Arginine:oxygen oxidoreductase (deaminating), EC 1.4.3.3
   D-argininium(1+) + H2O + dioxygen ⇌ 5-guanidino-2-oxopentanoate + NH4(+) + hydrogen peroxide  (intracellular)
   Genes: DAO

3. D-Ornithine:2-oxoglutarate aminotransferase, EC 2.6.1.21
   D-ornithinium(1+) + a 2-oxocarboxylate ⇌ 5-amino-2-oxopentanoic acid zwitterion + a D-amino acid  (intracellular)
   Genes: DAO

Subsystem: D-Arginine and D-ornithine metabolism